Glycerophospholipid metabolism in Pontibacter actiniarum DSM 19842
Subsystem of EMBL GEMs Pontibacter actiniarum DSM 19842, a genome-scale metabolic model of Pontibacter actiniarum DSM 19842. It holds 136 reactions and 18 genes.
The model file names no subsystems; reactions are grouped by the subsystem or pathway that their identifiers have in BiGG, VMH, KEGG or MetaCyc, so a group may be only a fragment of its pathway.

1. Acyl-(acyl carrier protein):phosphate acyltransferase (C12:0) (ACPPAT120)
   Dodecanoyl-ACP (n-C12:0ACP) + H+ + Phosphate => Acyl carrier protein + Dodecanoly-phosphate (n-C12:0)  (cytosol)
   Genes: WP_025604748.1

2. Acyl-phosphate:glycerol-3-phosphate acyltransferase (C12:0) (APG3PAT120)
   Dodecanoly-phosphate (n-C12:0) + Glycerol 3-phosphate => 1-dodecanoyl-sn-glycerol 3-phosphate + H+ + Phosphate  (cytosol)
   Genes: WP_025608187.1

3. 1-tetradecanoyl-sn-glycerol 3-phosphate O-acyltransferase (n-C12:0) (AGPAT120), EC 2.3.1.51
   1-dodecanoyl-sn-glycerol 3-phosphate + Dodecanoyl-ACP (n-C12:0ACP) => Acyl carrier protein + 1,2-didodecanoyl-sn-glycerol 3-phosphate  (cytosol)
   Genes: WP_025609373.1

4. CDP-diacylglycerol synthetase (n-C12:0) (DASYN120), EC 2.7.7.41
   CTP + H+ + 1,2-didodecanoyl-sn-glycerol 3-phosphate => CDP-1,2-didodecanoylglycerol + Diphosphate  (cytosol)
   Genes: WP_025608951.1 or WP_084196286.1

5. Phosphatidylglycerol synthase (n-C12:0) (PGSA120), EC 2.7.8.5
   CDP-1,2-didodecanoylglycerol + Glycerol 3-phosphate => CMP + H+ + Phosphatidylglycerophosphate (didodecanoyl, n-C12:0)  (cytosol)

6. Phosphatidylglycerol phosphate phosphatase (n-C14:0) (PGPP120), EC 3.1.3.27
   H2O + Phosphatidylglycerophosphate (didodecanoyl, n-C12:0) => Phosphatidylglycerol (didodecanoyl, n-C12:0) + Phosphate  (cytosol)
   Genes: WP_025605819.1

7. Phosphatidylserine syntase (n-C12:0) (PSSA120), EC 2.7.8.8
   CDP-1,2-didodecanoylglycerol + L-Serine => CMP + H+ + Phosphatidylserine (didodecanoyl, n-C12:0)  (cytosol)
   Genes: WP_036776279.1

8. Phosphatidylserine decarboxylase (n-C12:0) (PSD120), EC 4.1.1.65
   H+ + Phosphatidylserine (didodecanoyl, n-C12:0) => CO2 + Phosphatidylethanolamine (didodecanoyl, n-C12:0)  (cytosol)
   Genes: WP_025608773.1

9. Phosphatidate phosphatase (n-C12:0) (PAPA120)
   H2O + 1,2-didodecanoyl-sn-glycerol 3-phosphate => 1,2-Diacyl-sn-glycerol (didodecanoyl, n-C12:0) + Phosphate  (cytosol)

10. Diacylglycerol kinase (n-C12:0) (DAGK120)
   1,2-Diacyl-sn-glycerol (didodecanoyl, n-C12:0) + ATP => ADP + H+ + 1,2-didodecanoyl-sn-glycerol 3-phosphate  (cytosol)
   Genes: WP_025608642.1

11. Acylphosphatase (C12:0) (APH120)
   Dodecanoly-phosphate (n-C12:0) + H2O => Dodecanoate (n-C12:0) + 2 H+ + Phosphate  (cytosol)
   Genes: WP_025608841.1

12. Acyl-(acyl carrier protein):phosphate acyltransferase (C14:0) (ACPPAT140)
   H+ + Myristoyl-ACP (n-C14:0ACP) + Phosphate => Acyl carrier protein + Tetradecanoyl-phosphate (n-C14:0)  (cytosol)
   Genes: WP_025604748.1

13. Acyl-phosphate:glycerol-3-phosphate acyltransferase (C14:0) (APG3PAT140)
   Glycerol 3-phosphate + Tetradecanoyl-phosphate (n-C14:0) => 1-tetradecanoyl-sn-glycerol 3-phosphate + H+ + Phosphate  (cytosol)
   Genes: WP_025608187.1

14. 1-tetradecanoyl-sn-glycerol 3-phosphate O-acyltransferase (n-C14:0) (AGPAT140), EC 2.3.1.51
   1-tetradecanoyl-sn-glycerol 3-phosphate + Myristoyl-ACP (n-C14:0ACP) => Acyl carrier protein + 1,2-ditetradecanoyl-sn-glycerol 3-phosphate  (cytosol)
   Genes: WP_025609373.1

15. CDP-diacylglycerol synthetase (n-C14:0) (DASYN140), EC 2.7.7.41
   CTP + H+ + 1,2-ditetradecanoyl-sn-glycerol 3-phosphate => CDP-1,2-ditetradecanoylglycerol + Diphosphate  (cytosol)
   Genes: WP_025608951.1 or WP_084196286.1

16. Phosphatidylglycerol synthase (n-C14:0) (PGSA140)
   CDP-1,2-ditetradecanoylglycerol + Glycerol 3-phosphate => CMP + H+ + Phosphatidylglycerophosphate (ditetradecanoyl, n-C14:0)  (cytosol)

17. Phosphatidylglycerol phosphate phosphatase (n-C14:0) (PGPP140)
   H2O + Phosphatidylglycerophosphate (ditetradecanoyl, n-C14:0) => Phosphatidylglycerol (ditetradecanoyl, n-C14:0) + Phosphate  (cytosol)
   Genes: WP_025605819.1

18. Phosphatidylserine syntase (n-C14:0) (PSSA140)
   CDP-1,2-ditetradecanoylglycerol + L-Serine => CMP + H+ + Phosphatidylserine (ditetradecanoyl, n-C14:0)  (cytosol)
   Genes: WP_036776279.1

19. Phosphatidylserine decarboxylase (n-C14:0) (PSD140)
   H+ + Phosphatidylserine (ditetradecanoyl, n-C14:0) => CO2 + Phosphatidylethanolamine (ditetradecanoyl, n-C14:0)  (cytosol)
   Genes: WP_025608773.1

20. Phosphatidate phosphatase (n-C14:0) (PAPA140)
   H2O + 1,2-ditetradecanoyl-sn-glycerol 3-phosphate => 1,2-Diacyl-sn-glycerol (ditetradecanoyl, n-C14:0) + Phosphate  (cytosol)

21. Diacylglycerol kinase (n-C14:0) (DAGK140)
   1,2-Diacyl-sn-glycerol (ditetradecanoyl, n-C14:0) + ATP => ADP + H+ + 1,2-ditetradecanoyl-sn-glycerol 3-phosphate  (cytosol)
   Genes: WP_025608642.1

22. Acylphosphatase (C14:0) (APH140)
   H2O + Tetradecanoyl-phosphate (n-C14:0) => 2 H+ + Phosphate + Tetradecanoate (n-C14:0)  (cytosol)
   Genes: WP_025608841.1

23. Acyl-(acyl carrier protein):phosphate acyltransferase (C14:1) (ACPPAT141)
   H+ + Phosphate + Cis-tetradec-7-enoyl-[acyl-carrier protein] (n-C14:1) => Acyl carrier protein + Tetradecanoyl-phosphate (n-C14:1)  (cytosol)
   Genes: WP_025604748.1

24. Acyl-phosphate:glycerol-3-phosphate acyltransferase (C14:1) (APG3PAT141)
   Glycerol 3-phosphate + Tetradecanoyl-phosphate (n-C14:1) => 1-tetradec-7-enoyl-sn-glycerol 3-phosphate + H+ + Phosphate  (cytosol)
   Genes: WP_025608187.1

25. 1-tetradec-7-enoyl-sn-glycerol 3-phosphate O-acyltransferase (n-C14:1) (AGPAT141), EC 2.3.1.51
   1-tetradec-7-enoyl-sn-glycerol 3-phosphate + Cis-tetradec-7-enoyl-[acyl-carrier protein] (n-C14:1) => Acyl carrier protein + 1,2-ditetradec-7-enoyl-sn-glycerol 3-phosphate  (cytosol)
   Genes: WP_025609373.1

26. CDP-diacylglycerol synthetase (n-C14:1) (DASYN141), EC 2.7.7.41
   CTP + H+ + 1,2-ditetradec-7-enoyl-sn-glycerol 3-phosphate => CDP-1,2-ditetradec-7-enoylglycerol + Diphosphate  (cytosol)
   Genes: WP_084196286.1

27. Phosphatidylglycerol synthase (n-C14:1) (PGSA141)
   CDP-1,2-ditetradec-7-enoylglycerol + Glycerol 3-phosphate => CMP + H+ + Phosphatidylglycerophosphate (ditetradec-7-enoyl, n-C14:1)  (cytosol)

28. Phosphatidylglycerol phosphate phosphatase (n-C14:1) (PGPP141)
   H2O + Phosphatidylglycerophosphate (ditetradec-7-enoyl, n-C14:1) => Phosphatidylglycerol (ditetradec-7-enoyl, n-C14:1) + Phosphate  (cytosol)
   Genes: WP_025605819.1

29. Phosphatidylserine syntase (n-C14:1) (PSSA141)
   CDP-1,2-ditetradec-7-enoylglycerol + L-Serine => CMP + H+ + Phosphatidylserine (ditetradec-7-enoyl, n-C14:1)  (cytosol)
   Genes: WP_036776279.1

30. Phosphatidylserine decarboxylase (n-C14:1) (PSD141)
   H+ + Phosphatidylserine (ditetradec-7-enoyl, n-C14:1) => CO2 + Phosphatidylethanolamine (ditetradec-7-enoyl, n-C14:1)  (cytosol)
   Genes: WP_025608773.1

31. Phosphatidate phosphatase (n-C14:1) (PAPA141)
   H2O + 1,2-ditetradec-7-enoyl-sn-glycerol 3-phosphate => 1,2-Diacyl-sn-glycerol (ditetradec-7-enoyl, n-C14:1) + Phosphate  (cytosol)

32. Diacylglycerol kinase (n-C14:1) (DAGK141)
   1,2-Diacyl-sn-glycerol (ditetradec-7-enoyl, n-C14:1) + ATP => ADP + H+ + 1,2-ditetradec-7-enoyl-sn-glycerol 3-phosphate  (cytosol)
   Genes: WP_025608642.1

33. Acylphosphatase (C14:1) (APH141)
   H2O + Tetradecanoyl-phosphate (n-C14:1) => 2 H+ + Phosphate + Tetradecenoate (n-C14:1)  (cytosol)
   Genes: WP_025608841.1

34. Acyl-(acyl carrier protein):phosphate acyltransferase (C16:0) (ACPPAT160)
   H+ + Palmitoyl-ACP (n-C16:0ACP) + Phosphate => Acyl carrier protein + Hexadecanoyl-phosphate (n-C16:0)  (cytosol)
   Genes: WP_025604748.1

35. Acyl-phosphate:glycerol-3-phosphate acyltransferase (C16:0) (APG3PAT160)
   Glycerol 3-phosphate + Hexadecanoyl-phosphate (n-C16:0) => 1-hexadecanoyl-sn-glycerol 3-phosphate + H+ + Phosphate  (cytosol)
   Genes: WP_025608187.1

36. 1-hexadecanoyl-sn-glycerol 3-phosphate O-acyltransferase (n-C16:0) (AGPAT160), EC 2.3.1.51
   1-hexadecanoyl-sn-glycerol 3-phosphate + Palmitoyl-ACP (n-C16:0ACP) => Acyl carrier protein + 1,2-dihexadecanoyl-sn-glycerol 3-phosphate  (cytosol)
   Genes: WP_025608303.1 or WP_025609373.1

37. CDP-diacylglycerol synthetase (n-C16:0) (DASYN160), EC 2.7.7.41
   CTP + H+ + 1,2-dihexadecanoyl-sn-glycerol 3-phosphate => CDP-1,2-dihexadecanoylglycerol + Diphosphate  (cytosol)
   Genes: WP_025608951.1 or WP_084196286.1

38. CDPPT160
   CDP-1,2-dihexadecanoylglycerol + Myo-Inositol => CMP + H+ + Phosphatidyl 1D myo inositol  (cytosol)
   Genes: WP_025605814.1

39. Phosphatidylglycerol synthase (n-C16:0) (PGSA160), EC 2.7.8.5
   CDP-1,2-dihexadecanoylglycerol + Glycerol 3-phosphate => CMP + H+ + Phosphatidylglycerophosphate (dihexadecanoyl, n-C16:0)  (cytosol)

40. Phosphatidylglycerol phosphate phosphatase (n-C16:0) (PGPP160), EC 3.1.3.27
   H2O + Phosphatidylglycerophosphate (dihexadecanoyl, n-C16:0) => Phosphatidylglycerol (dihexadecanoyl, n-C16:0) + Phosphate  (cytosol)
   Genes: WP_025605819.1

41. Phosphatidylserine syntase (n-C16:0) (PSSA160), EC 2.7.8.8
   CDP-1,2-dihexadecanoylglycerol + L-Serine => CMP + H+ + Phosphatidylserine (dihexadecanoyl, n-C16:0)  (cytosol)
   Genes: WP_036776279.1

42. Phosphatidylserine decarboxylase (n-C16:0) (PSD160), EC 4.1.1.65
   H+ + Phosphatidylserine (dihexadecanoyl, n-C16:0) => CO2 + Phosphatidylethanolamine (dihexadecanoyl, n-C16:0)  (cytosol)
   Genes: WP_025608773.1

43. Acylphosphatase (C16:0) (APH160)
   H2O + Hexadecanoyl-phosphate (n-C16:0) => 2 H+ + Hexadecanoate (n-C16:0) + Phosphate  (cytosol)
   Genes: WP_025608841.1

44. Acyl-(acyl carrier protein):phosphate acyltransferase (C16:1) (ACPPAT161)
   H+ + Cis-hexadec-9-enoyl-[acyl-carrier protein] (n-C16:1) + Phosphate => Acyl carrier protein + Hexadecanoyl-phosphate (n-C16:1)  (cytosol)
   Genes: WP_025604748.1

45. Acyl-phosphate:glycerol-3-phosphate acyltransferase (C16:1) (APG3PAT161)
   Glycerol 3-phosphate + Hexadecanoyl-phosphate (n-C16:1) => 1-hexadec-9-enoyl-sn-glycerol 3-phosphate + H+ + Phosphate  (cytosol)
   Genes: WP_025608187.1

46. 1-hexadec-7-enoyl-sn-glycerol 3-phosphate O-acyltransferase (n-C16:1) (AGPAT161), EC 2.3.1.51
   1-hexadec-9-enoyl-sn-glycerol 3-phosphate + Cis-hexadec-9-enoyl-[acyl-carrier protein] (n-C16:1) => Acyl carrier protein + 1,2-dihexadec-9-enoyl-sn-glycerol 3-phosphate  (cytosol)
   Genes: WP_025609373.1

47. CDP-diacylglycerol synthetase (n-C16:1) (DASYN161), EC 2.7.7.41
   CTP + H+ + 1,2-dihexadec-9-enoyl-sn-glycerol 3-phosphate => CDP-1,2-dihexadec-9-enoylglycerol + Diphosphate  (cytosol)
   Genes: WP_025608951.1 or WP_084196286.1

48. Phosphatidylglycerol synthase (n-C16:1) (PGSA161), EC 2.7.8.5
   CDP-1,2-dihexadec-9-enoylglycerol + Glycerol 3-phosphate => CMP + H+ + Phosphatidylglycerophosphate (dihexadec-9-enoyl, n-C16:1)  (cytosol)

49. Phosphatidylglycerol phosphate phosphatase (n-C16:1) (PGPP161), EC 3.1.3.27
   H2O + Phosphatidylglycerophosphate (dihexadec-9-enoyl, n-C16:1) => Phosphatidylglycerol (dihexadec-9-enoyl, n-C16:1) + Phosphate  (cytosol)
   Genes: WP_025605819.1

50. Phosphatidylserine syntase (n-C16:1) (PSSA161), EC 2.7.8.8
   CDP-1,2-dihexadec-9-enoylglycerol + L-Serine => CMP + H+ + Phosphatidylserine (dihexadec-9-enoyl, n-C16:1)  (cytosol)
   Genes: WP_036776279.1

51. Phosphatidylserine decarboxylase (n-C16:1) (PSD161), EC 4.1.1.65
   H+ + Phosphatidylserine (dihexadec-9-enoyl, n-C16:1) => CO2 + Phosphatidylethanolamine (dihexadec-9enoyl, n-C16:1)  (cytosol)
   Genes: WP_025608773.1

52. Phosphatidate phosphatase (n-C16:1) (PAPA161)
   H2O + 1,2-dihexadec-9-enoyl-sn-glycerol 3-phosphate => 1,2-Diacyl-sn-glycerol (dihexadec-9-enoyl, n-C16:1) + Phosphate  (cytosol)

53. Diacylglycerol kinase (n-C16:1) (DAGK161)
   1,2-Diacyl-sn-glycerol (dihexadec-9-enoyl, n-C16:1) + ATP => ADP + H+ + 1,2-dihexadec-9-enoyl-sn-glycerol 3-phosphate  (cytosol)
   Genes: WP_025608642.1

54. Acylphosphatase (C16:1) (APH161)
   H2O + Hexadecanoyl-phosphate (n-C16:1) => 2 H+ + Hexadecenoate (n-C16:1) + Phosphate  (cytosol)
   Genes: WP_025608841.1

55. Acyl-(acyl carrier protein):phosphate acyltransferase (C18:0) (ACPPAT180)
   H+ + Octadecanoyl-ACP (n-C18:0ACP) + Phosphate => Acyl carrier protein + Octadecanoyl-phosphate (n-C18:0)  (cytosol)
   Genes: WP_025604748.1

56. Acyl-phosphate:glycerol-3-phosphate acyltransferase (C18:0) (APG3PAT180)
   Glycerol 3-phosphate + Octadecanoyl-phosphate (n-C18:0) => 1-octadecanoyl-sn-glycerol 3-phosphate + H+ + Phosphate  (cytosol)
   Genes: WP_025608187.1

57. 1-octadecanoyl-sn-glycerol 3-phosphate O-acyltransferase (n-C18:0) (AGPAT180), EC 2.3.1.51
   1-octadecanoyl-sn-glycerol 3-phosphate + Octadecanoyl-ACP (n-C18:0ACP) => Acyl carrier protein + 1,2-dioctadecanoyl-sn-glycerol 3-phosphate  (cytosol)
   Genes: WP_025609373.1

58. CDP-diacylglycerol synthetase (n-C18:0) (DASYN180), EC 2.7.7.41
   CTP + H+ + 1,2-dioctadecanoyl-sn-glycerol 3-phosphate => CDP-1,2-dioctadecanoylglycerol + Diphosphate  (cytosol)
   Genes: WP_025608951.1 or WP_084196286.1

59. Phosphatidylglycerol synthase (n-C18:0) (PGSA180), EC 2.7.8.5
   CDP-1,2-dioctadecanoylglycerol + Glycerol 3-phosphate => CMP + H+ + Phosphatidylglycerophosphate (dioctadecanoyl, n-C18:0)  (cytosol)

60. Phosphatidylglycerol phosphate phosphatase (n-C18:0) (PGPP180), EC 3.1.3.27
   H2O + Phosphatidylglycerophosphate (dioctadecanoyl, n-C18:0) => Phosphatidylglycerol (dioctadecanoyl, n-C18:0) + Phosphate  (cytosol)
   Genes: WP_025605819.1

61. Phosphatidylserine syntase (n-C18:0) (PSSA180), EC 2.7.8.8
   CDP-1,2-dioctadecanoylglycerol + L-Serine => CMP + H+ + Phosphatidylserine (dioctadecanoyl, n-C18:0)  (cytosol)
   Genes: WP_036776279.1

62. Phosphatidylserine decarboxylase (n-C18:0) (PSD180), EC 4.1.1.65
   H+ + Phosphatidylserine (dioctadecanoyl, n-C18:0) => CO2 + Phosphatidylethanolamine (dioctadecanoyl, n-C18:0)  (cytosol)
   Genes: WP_025608773.1

63. Phosphatidate phosphatase (n-C18:0) (PAPA180)
   H2O + 1,2-dioctadecanoyl-sn-glycerol 3-phosphate => 1,2-Diacyl-sn-glycerol (dioctadecanoyl, n-C18:0) + Phosphate  (cytosol)

64. Diacylglycerol kinase (n-C18:0) (DAGK180)
   1,2-Diacyl-sn-glycerol (dioctadecanoyl, n-C18:0) + ATP => ADP + H+ + 1,2-dioctadecanoyl-sn-glycerol 3-phosphate  (cytosol)
   Genes: WP_025608642.1

65. Acyl-(acyl carrier protein):phosphate acyltransferase (C18:1) (ACPPAT181)
   H+ + Cis-octadec-11-enoyl-[acyl-carrier protein] (n-C18:1) + Phosphate => Acyl carrier protein + Octadecanoyl-phosphate (n-C18:1)  (cytosol)
   Genes: WP_025604748.1

66. Acyl-phosphate:glycerol-3-phosphate acyltransferase (C18:1) (APG3PAT181)
   Glycerol 3-phosphate + Octadecanoyl-phosphate (n-C18:1) => 1-octadec-11-enoyl-sn-glycerol 3-phosphate + H+ + Phosphate  (cytosol)
   Genes: WP_025608187.1

67. 1-octadec-7-enoyl-sn-glycerol 3-phosphate O-acyltransferase (n-C18:1) (AGPAT181), EC 2.3.1.51
   1-octadec-11-enoyl-sn-glycerol 3-phosphate + Cis-octadec-11-enoyl-[acyl-carrier protein] (n-C18:1) => Acyl carrier protein + 1,2-dioctadec-11-enoyl-sn-glycerol 3-phosphate  (cytosol)
   Genes: WP_025609373.1

68. CDP-diacylglycerol synthetase (n-C18:1) (DASYN181), EC 2.7.7.41
   CTP + H+ + 1,2-dioctadec-11-enoyl-sn-glycerol 3-phosphate => CDP-1,2-dioctadec-11-enoylglycerol + Diphosphate  (cytosol)
   Genes: WP_025608951.1 or WP_084196286.1

69. Phosphatidylglycerol synthase (n-C18:1) (PGSA181), EC 2.7.8.5
   CDP-1,2-dioctadec-11-enoylglycerol + Glycerol 3-phosphate => CMP + H+ + Phosphatidylglycerophosphate (dioctadec-11-enoyl, n-C18:1)  (cytosol)

70. Phosphatidylglycerol phosphate phosphatase (n-C18:1) (PGPP181), EC 3.1.3.27
   H2O + Phosphatidylglycerophosphate (dioctadec-11-enoyl, n-C18:1) => Phosphatidylglycerol (dioctadec-11-enoyl, n-C18:1) + Phosphate  (cytosol)
   Genes: WP_025605819.1

71. Phosphatidylserine syntase (n-C18:1) (PSSA181), EC 2.7.8.8
   CDP-1,2-dioctadec-11-enoylglycerol + L-Serine => CMP + H+ + Phosphatidylserine (dioctadec-11-enoyl, n-C18:1)  (cytosol)
   Genes: WP_036776279.1

72. Phosphatidylserine decarboxylase (n-C18:1) (PSD181), EC 4.1.1.65
   H+ + Phosphatidylserine (dioctadec-11-enoyl, n-C18:1) => CO2 + Phosphatidylethanolamine (dioctadec-11-enoyl, n-C18:1)  (cytosol)
   Genes: WP_025608773.1

73. Phosphatidate phosphatase (n-C18:1) (PAPA181)
   H2O + 1,2-dioctadec-11-enoyl-sn-glycerol 3-phosphate => 1,2-Diacyl-sn-glycerol (dioctadec-11-enoyl, n-C18:1) + Phosphate  (cytosol)

74. Diacylglycerol kinase (n-C18:1) (DAGK181)
   1,2-Diacyl-sn-glycerol (dioctadec-11-enoyl, n-C18:1) + ATP => ADP + H+ + 1,2-dioctadec-11-enoyl-sn-glycerol 3-phosphate  (cytosol)
   Genes: WP_025608642.1

75. Acylphosphatase (C18:1) (APH181)
   H2O + Octadecanoyl-phosphate (n-C18:1) => 2 H+ + Octadecenoate (n-C18:1) + Phosphate  (cytosol)
   Genes: WP_025608841.1

76. Diacylglycerol kinase (n-C16:0) (DAGK160), EC 2.7.1.107
   1,2-Diacyl-sn-glycerol (dihexadecanoyl, n-C16:0) + ATP => ADP + H+ + 1,2-dihexadecanoyl-sn-glycerol 3-phosphate  (cytosol)
   Genes: WP_025608642.1

77. Glycerophosphodiester phosphodiesterase (Glycerophosphoethanolamine) (GPDDA2), EC 3.1.4.46
   Sn-Glycero-3-phosphoethanolamine + H2O => Ethanolamine + Glycerol 3-phosphate + H+  (cytosol)
   Genes: WP_025605613.1 or WP_025607240.1 or WP_084196252.1

78. Glycerol-3-phosphate acyltransferase (C12:0) (G3PAT120), EC 2.3.1.15
   Dodecanoyl-ACP (n-C12:0ACP) + Glycerol 3-phosphate => 1-dodecanoyl-sn-glycerol 3-phosphate + Acyl carrier protein  (cytosol)
   Genes: WP_025604748.1

79. Glycerol-3-phosphate acyltransferase (C14:0) (G3PAT140), EC 2.3.1.15
   Glycerol 3-phosphate + Myristoyl-ACP (n-C14:0ACP) => 1-tetradecanoyl-sn-glycerol 3-phosphate + Acyl carrier protein  (cytosol)
   Genes: WP_025604748.1

80. Glycerol-3-phosphate acyltransferase (C16:0) (G3PAT160), EC 2.3.1.15
   Glycerol 3-phosphate + Palmitoyl-ACP (n-C16:0ACP) => 1-hexadecanoyl-sn-glycerol 3-phosphate + Acyl carrier protein  (cytosol)
   Genes: WP_025604748.1

81. Glycerol-3-phosphate acyltransferase (C16:1) (G3PAT161), EC 2.3.1.15
   Glycerol 3-phosphate + Cis-hexadec-9-enoyl-[acyl-carrier protein] (n-C16:1) => 1-hexadec-9-enoyl-sn-glycerol 3-phosphate + Acyl carrier protein  (cytosol)
   Genes: WP_025604748.1

82. Glycerol-3-phosphate acyltransferase (C18:0) (G3PAT180), EC 2.3.1.15
   Glycerol 3-phosphate + Octadecanoyl-ACP (n-C18:0ACP) => 1-octadecanoyl-sn-glycerol 3-phosphate + Acyl carrier protein  (cytosol)
   Genes: WP_025604748.1

83. Glycerol-3-phosphate acyltransferase (C18:1) (G3PAT181), EC 2.3.1.15
   Glycerol 3-phosphate + Cis-octadec-11-enoyl-[acyl-carrier protein] (n-C18:1) => 1-octadec-11-enoyl-sn-glycerol 3-phosphate + Acyl carrier protein  (cytosol)
   Genes: WP_025604748.1

84. Glycerol-3-phosphate dehydrogenase (NAD) (G3PD1), EC 1.1.1.94
   Glycerol 3-phosphate + NAD+ <=> Dihydroxyacetone phosphate + H+ + NADH  (cytosol)
   Genes: WP_036775527.1

85. Lysophospholipase L2 (2-acylglycerophosphoglycerol, n-C18:0) (LPLIPAL2G180)
   2-Acyl-sn-glycero-3-phosphoglycerol (n-C18:0) + H2O => Glycerophosphoglycerol + H+ + Octadecanoate (n-C18:0)  (cytosol)

86. Glycerophosphodiester phosphodiesterase (Glycerophosphoglycerol) (GPDDA4), EC 3.1.4.46
   Glycerophosphoglycerol + H2O => Glycerol + Glycerol 3-phosphate + H+  (cytosol)
   Genes: WP_025605613.1 or WP_025607240.1 or WP_084196252.1

87. Phosphatidylglycerol phosphate phosphatase (periplasm, n-C14:0) (PGPP120pp), EC 3.1.3.27
   H2O + Phosphatidylglycerophosphate (didodecanoyl, n-C12:0) => Phosphatidylglycerol (didodecanoyl, n-C12:0) + Phosphate  (periplasm)
   Genes: WP_025605819.1

88. Phospholipase A2 (phosphatidylglycerol, n-C12:0) (periplasm) (PLIPA2G120pp)
   H2O + Phosphatidylglycerol (didodecanoyl, n-C12:0) => 1-Acyl-sn-glycero-3-phosphoglycerol (n-C12:0) + Dodecanoate (n-C12:0) + H+  (periplasm)
   Genes: WP_025608365.1

89. Lysophospholipase L1 (2-acylglycerophosphoglycerol, n-C12:0) (periplasm) (LPLIPAL1G120pp)
   1-Acyl-sn-glycero-3-phosphoglycerol (n-C12:0) + H2O => Dodecanoate (n-C12:0) + Glycerophosphoglycerol + H+  (periplasm)
   Genes: WP_025605364.1

90. Phosphatidylglycerol phosphate phosphatase (periplasm, n-C14:0) (PGPP140pp)
   H2O + Phosphatidylglycerophosphate (ditetradecanoyl, n-C14:0) => Phosphatidylglycerol (ditetradecanoyl, n-C14:0) + Phosphate  (periplasm)
   Genes: WP_025605819.1

91. Phospholipase A2 (phosphatidylglycerol, n-C14:0) (periplasm) (PLIPA2G140pp)
   H2O + Phosphatidylglycerol (ditetradecanoyl, n-C14:0) => 1-Acyl-sn-glycero-3-phosphoglycerol (n-C14:0) + H+ + Tetradecanoate (n-C14:0)  (periplasm)
   Genes: WP_025608365.1

92. Lysophospholipase L1 (2-acylglycerophosphoglycerol, n-C14:0) (periplasm) (LPLIPAL1G140pp)
   1-Acyl-sn-glycero-3-phosphoglycerol (n-C14:0) + H2O => Glycerophosphoglycerol + H+ + Tetradecanoate (n-C14:0)  (periplasm)
   Genes: WP_025605364.1

93. Phosphatidylglycerol phosphate phosphatase (periplasm, n-C14:1) (PGPP141pp)
   H2O + Phosphatidylglycerophosphate (ditetradec-7-enoyl, n-C14:1) => Phosphatidylglycerol (ditetradec-7-enoyl, n-C14:1) + Phosphate  (periplasm)
   Genes: WP_025605819.1

94. Phospholipase A2 (phosphatidylglycerol, n-C14:1) (periplasm) (PLIPA2G141pp)
   H2O + Phosphatidylglycerol (ditetradec-7-enoyl, n-C14:1) => 1-Acyl-sn-glycero-3-phosphoglycerol (n-C14:1) + H+ + Tetradecenoate (n-C14:1)  (periplasm)
   Genes: WP_025608365.1

95. Lysophospholipase L1 (2-acylglycerophosphoglycerol, n-C14:1) (periplasm) (LPLIPAL1G141pp)
   1-Acyl-sn-glycero-3-phosphoglycerol (n-C14:1) + H2O => Glycerophosphoglycerol + H+ + Tetradecenoate (n-C14:1)  (periplasm)
   Genes: WP_025605364.1

96. Phosphatidylglycerol phosphate phosphatase (periplasm, n-C16:0) (PGPP160pp), EC 3.1.3.27
   H2O + Phosphatidylglycerophosphate (dihexadecanoyl, n-C16:0) => Phosphatidylglycerol (dihexadecanoyl, n-C16:0) + Phosphate  (periplasm)
   Genes: WP_025605819.1

97. Phospholipase A2 (phosphatidylglycerol, n-C16:0) (periplasm) (PLIPA2G160pp)
   H2O + Phosphatidylglycerol (dihexadecanoyl, n-C16:0) => 1-Acyl-sn-glycero-3-phosphoglycerol (n-C16:0) + H+ + Hexadecanoate (n-C16:0)  (periplasm)
   Genes: WP_025608365.1

98. Lysophospholipase L1 (2-acylglycerophosphoglycerol, n-C16:0) (periplasm) (LPLIPAL1G160pp)
   1-Acyl-sn-glycero-3-phosphoglycerol (n-C16:0) + H2O => Glycerophosphoglycerol + H+ + Hexadecanoate (n-C16:0)  (periplasm)
   Genes: WP_025605364.1

99. Phosphatidylglycerol phosphate phosphatase (periplasm, n-C16:1) (PGPP161pp), EC 3.1.3.27
   H2O + Phosphatidylglycerophosphate (dihexadec-9-enoyl, n-C16:1) => Phosphatidylglycerol (dihexadec-9-enoyl, n-C16:1) + Phosphate  (periplasm)
   Genes: WP_025605819.1

100. Phospholipase A2 (phosphatidylglycerol, n-C16:1) (periplasm) (PLIPA2G161pp)
   H2O + Phosphatidylglycerol (dihexadec-9-enoyl, n-C16:1) => 1-Acyl-sn-glycero-3-phosphoglycerol (n-C16:1) + H+ + Hexadecenoate (n-C16:1)  (periplasm)
   Genes: WP_025608365.1

101. Lysophospholipase L1 (2-acylglycerophosphoglycerol, n-C16:1) (periplasm) (LPLIPAL1G161pp)
   1-Acyl-sn-glycero-3-phosphoglycerol (n-C16:1) + H2O => Glycerophosphoglycerol + H+ + Hexadecenoate (n-C16:1)  (periplasm)
   Genes: WP_025605364.1

102. Phosphatidylglycerol phosphate phosphatase (periplasm, n-C18:0) (PGPP180pp), EC 3.1.3.27
   H2O + Phosphatidylglycerophosphate (dioctadecanoyl, n-C18:0) => Phosphatidylglycerol (dioctadecanoyl, n-C18:0) + Phosphate  (periplasm)
   Genes: WP_025605819.1

103. Phospholipase A1 (phosphatidylglycerol, n-C18:0) (periplasm) (PLIPA1G180pp)
   H2O + Phosphatidylglycerol (dioctadecanoyl, n-C18:0) => 2-Acyl-sn-glycero-3-phosphoglycerol (n-C18:0) + H+ + Octadecanoate (n-C18:0)  (periplasm)
   Genes: WP_025608365.1

104. Phospholipase A2 (phosphatidylglycerol, n-C18:0) (periplasm) (PLIPA2G180pp)
   H2O + Phosphatidylglycerol (dioctadecanoyl, n-C18:0) => 1-Acyl-sn-glycero-3-phosphoglycerol (n-C18:0) + H+ + Octadecanoate (n-C18:0)  (periplasm)
   Genes: WP_025608365.1

105. Lysophospholipase L1 (2-acylglycerophosphoglycerol, n-C18:0) (periplasm) (LPLIPAL1G180pp)
   1-Acyl-sn-glycero-3-phosphoglycerol (n-C18:0) + H2O => Glycerophosphoglycerol + H+ + Octadecanoate (n-C18:0)  (periplasm)
   Genes: WP_025605364.1

106. Phosphatidylglycerol phosphate phosphatase (periplasm, n-C18:1) (PGPP181pp), EC 3.1.3.27
   H2O + Phosphatidylglycerophosphate (dioctadec-11-enoyl, n-C18:1) => Phosphatidylglycerol (dioctadec-11-enoyl, n-C18:1) + Phosphate  (periplasm)
   Genes: WP_025605819.1

107. Phospholipase A2 (phosphatidylglycerol, n-C18:1) (periplasm) (PLIPA2G181pp)
   H2O + Phosphatidylglycerol (dioctadec-11-enoyl, n-C18:1) => 1-Acyl-sn-glycero-3-phosphoglycerol (n-C18:1) + H+ + Octadecenoate (n-C18:1)  (periplasm)
   Genes: WP_025608365.1

108. Lysophospholipase L1 (2-acylglycerophosphoglycerol, n-C18:1) (periplasm) (LPLIPAL1G181pp)
   1-Acyl-sn-glycero-3-phosphoglycerol (n-C18:1) + H2O => Glycerophosphoglycerol + H+ + Octadecenoate (n-C18:1)  (periplasm)
   Genes: WP_025605364.1

109. Phospholipase A2 (phosphatidate, n-C12:0) (periplasm) (PLIPA2A120pp), EC 3.1.1.4
   H2O + 1,2-didodecanoyl-sn-glycerol 3-phosphate => 1-dodecanoyl-sn-glycerol 3-phosphate + Dodecanoate (n-C12:0) + H+  (periplasm)
   Genes: WP_025608365.1

110. Lysophospholipase L1 (2-acylglycerophosphotidate, n-C12:0) (periplasm) (LPLIPAL1A120pp), EC 3.1.1.5
   1-dodecanoyl-sn-glycerol 3-phosphate + H2O => Dodecanoate (n-C12:0) + Glycerol 3-phosphate + H+  (periplasm)
   Genes: WP_025605364.1

111. Phospholipase A2 (phosphatidate, n-C14:0) (periplasm) (PLIPA2A140pp), EC 3.1.1.4
   H2O + 1,2-ditetradecanoyl-sn-glycerol 3-phosphate => 1-tetradecanoyl-sn-glycerol 3-phosphate + H+ + Tetradecanoate (n-C14:0)  (periplasm)
   Genes: WP_025608365.1

112. Lysophospholipase L1 (2-acylglycerophosphotidate, n-C14:0) (periplasm) (LPLIPAL1A140pp), EC 3.1.1.5
   1-tetradecanoyl-sn-glycerol 3-phosphate + H2O => Glycerol 3-phosphate + H+ + Tetradecanoate (n-C14:0)  (periplasm)
   Genes: WP_025605364.1

113. Phospholipase A2 (phosphatidate, n-C14:1) (periplasm) (PLIPA2A141pp), EC 3.1.1.4
   H2O + 1,2-ditetradec-7-enoyl-sn-glycerol 3-phosphate => 1-tetradec-7-enoyl-sn-glycerol 3-phosphate + H+ + Tetradecenoate (n-C14:1)  (periplasm)
   Genes: WP_025608365.1

114. Lysophospholipase L1 (2-acylglycerophosphotidate, n-C14:1) (periplasm) (LPLIPAL1A141pp), EC 3.1.1.5
   1-tetradec-7-enoyl-sn-glycerol 3-phosphate + H2O => Glycerol 3-phosphate + H+ + Tetradecenoate (n-C14:1)  (periplasm)
   Genes: WP_025605364.1

115. Phospholipase A2 (phosphatidate, n-C16:0) (periplasm) (PLIPA2A160pp), EC 3.1.1.4
   H2O + 1,2-dihexadecanoyl-sn-glycerol 3-phosphate => 1-hexadecanoyl-sn-glycerol 3-phosphate + H+ + Hexadecanoate (n-C16:0)  (periplasm)
   Genes: WP_025608365.1

116. Lysophospholipase L1 (2-acylglycerophosphotidate, n-C16:0) (periplasm) (LPLIPAL1A160pp), EC 3.1.1.5
   1-hexadecanoyl-sn-glycerol 3-phosphate + H2O => Glycerol 3-phosphate + H+ + Hexadecanoate (n-C16:0)  (periplasm)
   Genes: WP_025605364.1

117. Phospholipase A2 (phosphatidate, n-C16:1) (periplasm) (PLIPA2A161pp)
   H2O + 1,2-dihexadec-9-enoyl-sn-glycerol 3-phosphate => 1-hexadec-9-enoyl-sn-glycerol 3-phosphate + H+ + Hexadecenoate (n-C16:1)  (periplasm)
   Genes: WP_025608365.1

118. Lysophospholipase L1 (2-acylglycerophosphotidate, n-C16:1) (periplasm) (LPLIPAL1A161pp)
   1-hexadec-9-enoyl-sn-glycerol 3-phosphate + H2O => Glycerol 3-phosphate + H+ + Hexadecenoate (n-C16:1)  (periplasm)
   Genes: WP_025605364.1

119. Phospholipase A2 (phosphatidate, n-C18:0) (periplasm) (PLIPA2A180pp), EC 3.1.1.4
   H2O + 1,2-dioctadecanoyl-sn-glycerol 3-phosphate => 1-octadecanoyl-sn-glycerol 3-phosphate + H+ + Octadecanoate (n-C18:0)  (periplasm)
   Genes: WP_025608365.1

120. Lysophospholipase L1 (2-acylglycerophosphotidate, n-C18:0) (periplasm) (LPLIPAL1A180pp), EC 3.1.1.5
   1-octadecanoyl-sn-glycerol 3-phosphate + H2O => Glycerol 3-phosphate + H+ + Octadecanoate (n-C18:0)  (periplasm)
   Genes: WP_025605364.1

121. Phospholipase A2 (phosphatidate, n-C18:1) (periplasm) (PLIPA2A181pp)
   H2O + 1,2-dioctadec-11-enoyl-sn-glycerol 3-phosphate => 1-octadec-11-enoyl-sn-glycerol 3-phosphate + H+ + Octadecenoate (n-C18:1)  (periplasm)
   Genes: WP_025608365.1

122. Lysophospholipase L1 (2-acylglycerophosphotidate, n-C18:1) (periplasm) (LPLIPAL1A181pp)
   1-octadec-11-enoyl-sn-glycerol 3-phosphate + H2O => Glycerol 3-phosphate + H+ + Octadecenoate (n-C18:1)  (periplasm)
   Genes: WP_025605364.1

123. Phospholipase A2 (phosphatidylethanolamine, n-C12:0) (periplasm) (PLIPA2E120pp)
   H2O + Phosphatidylethanolamine (didodecanoyl, n-C12:0) => 1-Acyl-sn-glycero-3-phosphoethanolamine (n-C12:0) + Dodecanoate (n-C12:0) + H+  (periplasm)
   Genes: WP_025608365.1

124. Lysophospholipase L1 (2-acylglycerophosphoethanolamine, n-C12:0) (periplasm) (LPLIPAL1E120pp)
   1-Acyl-sn-glycero-3-phosphoethanolamine (n-C12:0) + H2O => Dodecanoate (n-C12:0) + Sn-Glycero-3-phosphoethanolamine + H+  (periplasm)
   Genes: WP_025605364.1

125. Phospholipase A2 (phosphatidylethanolamine, n-C14:0) (periplasm) (PLIPA2E140pp)
   H2O + Phosphatidylethanolamine (ditetradecanoyl, n-C14:0) => 1-Acyl-sn-glycero-3-phosphoethanolamine (n-C14:0) + H+ + Tetradecanoate (n-C14:0)  (periplasm)
   Genes: WP_025608365.1

126. Lysophospholipase L1 (2-acylglycerophosphoethanolamine, n-C14:0) (periplasm) (LPLIPAL1E140pp)
   1-Acyl-sn-glycero-3-phosphoethanolamine (n-C14:0) + H2O => Sn-Glycero-3-phosphoethanolamine + H+ + Tetradecanoate (n-C14:0)  (periplasm)
   Genes: WP_025605364.1

127. Phospholipase A2 (phosphatidylethanolamine, n-C14:1) (periplasm) (PLIPA2E141pp)
   H2O + Phosphatidylethanolamine (ditetradec-7-enoyl, n-C14:1) => 1-Acyl-sn-glycero-3-phosphoethanolamine (n-C14:1) + H+ + Tetradecenoate (n-C14:1)  (periplasm)
   Genes: WP_025608365.1

128. Lysophospholipase L1 (2-acylglycerophosphoethanolamine, n-C14:1) (periplasm) (LPLIPAL1E141pp)
   1-Acyl-sn-glycero-3-phosphoethanolamine (n-C14:1) + H2O => Sn-Glycero-3-phosphoethanolamine + H+ + Tetradecenoate (n-C14:1)  (periplasm)
   Genes: WP_025605364.1

129. Phospholipase A2 (phosphatidylethanolamine, n-C16:0) (periplasm) (PLIPA2E160pp)
   H2O + Phosphatidylethanolamine (dihexadecanoyl, n-C16:0) => 1-Acyl-sn-glycero-3-phosphoethanolamine (n-C16:0) + H+ + Hexadecanoate (n-C16:0)  (periplasm)
   Genes: WP_025608365.1

130. Lysophospholipase L1 (2-acylglycerophosphoethanolamine, n-C16:0) (periplasm) (LPLIPAL1E160pp)
   1-Acyl-sn-glycero-3-phosphoethanolamine (n-C16:0) + H2O => Sn-Glycero-3-phosphoethanolamine + H+ + Hexadecanoate (n-C16:0)  (periplasm)
   Genes: WP_025605364.1

131. Phospholipase A2 (phosphatidylethanolamine, n-C16:1) (periplasm) (PLIPA2E161pp)
   H2O + Phosphatidylethanolamine (dihexadec-9enoyl, n-C16:1) => 1-Acyl-sn-glycero-3-phosphoethanolamine (n-C16:1) + H+ + Hexadecenoate (n-C16:1)  (periplasm)
   Genes: WP_025608365.1

132. Lysophospholipase L1 (2-acylglycerophosphoethanolamine, n-C16:1) (periplasm) (LPLIPAL1E161pp)
   1-Acyl-sn-glycero-3-phosphoethanolamine (n-C16:1) + H2O => Sn-Glycero-3-phosphoethanolamine + H+ + Hexadecenoate (n-C16:1)  (periplasm)
   Genes: WP_025605364.1

133. Phospholipase A2 (phosphatidylethanolamine, n-C18:0) (periplasm) (PLIPA2E180pp)
   H2O + Phosphatidylethanolamine (dioctadecanoyl, n-C18:0) => 1-Acyl-sn-glycero-3-phosphoethanolamine (n-C18:0) + H+ + Octadecanoate (n-C18:0)  (periplasm)
   Genes: WP_025608365.1

134. Lysophospholipase L1 (2-acylglycerophosphoethanolamine, n-C18:0) (periplasm) (LPLIPAL1E180pp)
   1-Acyl-sn-glycero-3-phosphoethanolamine (n-C18:0) + H2O => Sn-Glycero-3-phosphoethanolamine + H+ + Octadecanoate (n-C18:0)  (periplasm)
   Genes: WP_025605364.1

135. Phospholipase A2 (phosphatidylethanolamine, n-C18:1) (periplasm) (PLIPA2E181pp)
   H2O + Phosphatidylethanolamine (dioctadec-11-enoyl, n-C18:1) => 1-Acyl-sn-glycero-3-phosphoethanolamine (n-C18:1) + H+ + Octadecenoate (n-C18:1)  (periplasm)
   Genes: WP_025608365.1

136. Lysophospholipase L1 (2-acylglycerophosphoethanolamine, n-C18:1) (periplasm) (LPLIPAL1E181pp)
   1-Acyl-sn-glycero-3-phosphoethanolamine (n-C18:1) + H2O => Sn-Glycero-3-phosphoethanolamine + H+ + Octadecenoate (n-C18:1)  (periplasm)
   Genes: WP_025605364.1